DTTP biosynthesis in Nakamurella alba

Class: Pyrimidine metabolism. Proteins placed by automatic annotation (unreviewed entries).

Member: thymidylate synthase (EC 2.1.1.45). Genes: thyA (GIS00_08430, A0A7K1FIN6)
  dUMP + (6R)-5,10-methylene-5,6,7,8-tetrahydrofolate = 7,8-dihydrofolate + dTMP [RHEA:12104]
